Organism: Paeniglutamicibacter gangotriensis Lz1y. Proteins placed by automatic annotation (unreviewed entries).

Member: D-alanine--D-alanine ligase (EC 6.3.2.4). Genes: ddl (ADIAG_01066, M7MU53)
  2 D-alanine + ATP = D-alanyl-D-alanine + ADP + phosphate + H(+) [RHEA:11224]
Member: UDP-N-acetylmuramate dehydrogenase (EC 1.3.1.98). Genes: murB (ADIAG_01794, M7MVG5)
  UDP-N-acetyl-alpha-D-muramate + NADP(+) = UDP-N-acetyl-3-O-(1-carboxyvinyl)-alpha-D-glucosamine + NADPH + H(+) [RHEA:12248]
Member: glutamate racemase (EC 5.1.1.3). Genes: racE (ADIAG_00873, M7MXV2)
  L-glutamate = D-glutamate [RHEA:12813]
Member: UDP-N-acetylmuramoyl-L-alanine--D-glutamate ligase (EC 6.3.2.9). Genes: murD (ADIAG_02573, M7NHP6)
  UDP-N-acetyl-alpha-D-muramoyl-L-alanine + D-glutamate + ATP = UDP-N-acetyl-alpha-D-muramoyl-L-alanyl-D-glutamate + ADP + phosphate + H(+) [RHEA:16429]
Member: UDP-N-acetylglucosamine 1-carboxyvinyltransferase (EC 2.5.1.7). Genes: murA (ADIAG_01063, M7NDQ3)
  phosphoenolpyruvate + UDP-N-acetyl-alpha-D-glucosamine = UDP-N-acetyl-3-O-(1-carboxyvinyl)-alpha-D-glucosamine + phosphate [RHEA:18681]
Member: UDP-N-acetylmuramate--L-alanine ligase (EC 6.3.2.8). Genes: murC (ADIAG_02570, M7MSY9)
  UDP-N-acetyl-alpha-D-muramate + L-alanine + ATP = UDP-N-acetyl-alpha-D-muramoyl-L-alanine + ADP + phosphate + H(+) [RHEA:23372]
Member: UDP-N-acetylmuramoyl-tripeptide--D-alanyl-D-alanine ligase (EC 6.3.2.10). Genes: murF (ADIAG_02575, M7MSZ5)
  D-alanyl-D-alanine + UDP-N-acetyl-alpha-D-muramoyl-L-alanyl-gamma-D-glutamyl-meso-2,6-diaminopimelate + ATP = UDP-N-acetyl-alpha-D-muramoyl-L-alanyl-gamma-D-glutamyl-meso-2,6-diaminopimeloyl-D-alanyl-D-alanine + ADP + phosphate + H(+) [RHEA:28374]
Member: phospho-N-acetylmuramoyl-pentapeptide-transferase (EC 2.7.8.13). Genes: mraY (ADIAG_02574, M7N8F5)
  UDP-N-acetyl-alpha-D-muramoyl-L-alanyl-gamma-D-glutamyl-meso-2,6-diaminopimeloyl-D-alanyl-D-alanine + di-trans,octa-cis-undecaprenyl phosphate = di-trans,octa-cis-undecaprenyl diphospho-N-acetyl-alpha-D-muramoyl-L-alanyl-D-glutamyl-meso-2,6-diaminopimeloyl-D-alanyl-D-alanine + UMP [RHEA:28386]
Member: undecaprenyldiphospho-muramoylpentapeptide beta-N-acetylglucosaminyltransferase (EC 2.4.1.227). Genes: murG (ADIAG_02571, M7MSQ3)
  di-trans,octa-cis-undecaprenyl diphospho-N-acetyl-alpha-D-muramoyl-L-alanyl-D-glutamyl-meso-2,6-diaminopimeloyl-D-alanyl-D-alanine + UDP-N-acetyl-alpha-D-glucosamine = di-trans,octa-cis-undecaprenyl diphospho-[N-acetyl-alpha-D-glucosaminyl-(1->4)]-N-acetyl-alpha-D-muramoyl-L-alanyl-D-glutamyl-meso-2,6-diaminopimeloyl-D-alanyl-D-alanine + UDP + H(+) [RHEA:31227]
Other members. Genes: murE (ADIAG_02576, M7MSR1)

Pathway: peptidoglycan biosynthesis (cell wall biogenesis) in Paeniglutamicibacter gangotriensis Lz1y.
